Organism: [Enterobacter] lignolyticus SCF1. Proteins placed by automatic annotation (unreviewed entries).

Member: chorismate lyase (EC 4.1.3.40). Genes: ubiC (Entcl_4129, E3G2E5)
  chorismate = 4-hydroxybenzoate + pyruvate [RHEA:16505]
Member: 4-hydroxybenzoate polyprenyltransferase (EC 2.5.1.39). Genes: ubiA (Entcl_4128, E3G2E4)
  all-trans-octaprenyl diphosphate + 4-hydroxybenzoate = 4-hydroxy-3-(all-trans-octaprenyl)benzoate + diphosphate [RHEA:27782]
Member: 2-methoxy-6-polyprenyl-1,4-benzoquinol methylase (EC 2.1.1.201); demethylmenaquinone methyltransferase (EC 2.1.1.163). Genes: ubiE (Entcl_4203, E3G387)
  a 2-methoxy-6-(all-trans-polyprenyl)benzene-1,4-diol + S-adenosyl-L-methionine = a 5-methoxy-2-methyl-3-(all-trans-polyprenyl)benzene-1,4-diol + S-adenosyl-L-homocysteine + H(+) [RHEA:28286]
  a 2-demethylmenaquinol + S-adenosyl-L-methionine = a menaquinol + S-adenosyl-L-homocysteine + H(+) [RHEA:42640]
Member: 4-hydroxy-3-polyprenylbenzoate decarboxylase (EC 4.1.1.98). Genes: ubiD (Entcl_4195, E3G379)
  a 4-hydroxy-3-(all-trans-polyprenyl)benzoate + H(+) = a 2-(all-trans-polyprenyl)phenol + CO2 [RHEA:41680]
Member: 3-demethylubiquinol 3-O-methyltransferase (EC 2.1.1.64); 2-polyprenyl-6-hydroxyphenol methylase (EC 2.1.1.222). Genes: ubiG (Entcl_1486, E3GB78)
  a 3-demethylubiquinol + S-adenosyl-L-methionine = a ubiquinol + S-adenosyl-L-homocysteine + H(+) [RHEA:44380]
  a 3-(all-trans-polyprenyl)benzene-1,2-diol + S-adenosyl-L-methionine = a 2-methoxy-6-(all-trans-polyprenyl)phenol + S-adenosyl-L-homocysteine + H(+) [RHEA:31411]
Other members. Genes: ubiV (Entcl_0541, E3G0Z4), ubiU (Entcl_0542, E3G0Z5), ubiT (Entcl_0543, E3G0Z6), ubiB (Entcl_4201, E3G385), ubiJ (Entcl_4202, E3G386), ubiK (Entcl_0708, E3G3A6), Entcl_3143 (E3G4J5), Entcl_0845 (E3G4X0), Entcl_0846 (E3G4X1)

Pathway: ubiquinone biosynthesis (cofactor biosynthesis) in [Enterobacter] lignolyticus SCF1.
